model_violacein_o2 (27410/group-assignment-2021-group_1_vibrio_natriegens_2021): Alanine and Aspartate Metabolism
Organism: Vibrio natriegens NBRC 15636 = ATCC 14048 = DSM 759
10 reactions and 13 genes.
The model file names no subsystems; reactions are grouped by the subsystem or pathway that their identifiers have in BiGG, VMH, KEGG or MetaCyc, so a group may be only a fragment of its pathway.

1. Alanine racemase, EC 5.1.1.1
   L-Alanine <-> D-Alanine  (cytosol)
   Genes: WP_020334606.1

2. D-Amino acid dehydrogenase, EC 1.4.99.1
   D-Alanine + FAD + H2O -> FADH2 + Ammonium + Pyruvate  (cytosol)
   Genes: WP_020333659.1

3. L-alanine transaminase, EC 2.6.1.2
   2-Oxoglutarate + L-Alanine <-> L-Glutamate + Pyruvate  (cytosol)
   Genes: WP_014231230.1 or WP_031334744.1

4. Aspartate transaminase, EC 2.6.1.1
   2-Oxoglutarate + L-Aspartate <-> L-Glutamate + Oxaloacetate  (cytosol)
   Genes: WP_014232358.1 or WP_020333866.1 or WP_020334368.1 or WP_031334744.1

5. E L-alanine-alpha-keto acid aminotransferase, EC 2.6.1.12
   L-Alanine + Oxaloacetate <-> L-Aspartate + Pyruvate  (cytosol)
   Genes: WP_020334524.1

6. Asparagine synthase (glutamine-hydrolysing), EC 6.3.5.4
   L-Aspartate + ATP + L-Glutamine + H2O -> AMP + L-Asparagine + L-Glutamate + H+ + Diphosphate  (cytosol)
   Genes: WP_020333366.1

7. L-asparaginase, EC 3.5.1.38
   L-Asparagine + H2O -> L-Aspartate + Ammonium  (cytosol)
   Genes: WP_020334548.1 or WP_024373075.1

8. L-aspartase, EC 4.3.1.1
   L-Aspartate -> Fumarate + Ammonium  (cytosol)
   Genes: WP_020336214.1

9. Aspartate semialdehyde dehydrogenase  irreversible, EC 1.2.1.11
   4-Phospho-L-aspartate + H+ + NADPH -> L-Aspartate 4-semialdehyde + NADP+ + Phosphate  (cytosol)
   Genes: WP_014232557.1

10. L-asparaginase, EC 3.5.1.38
   L-Asparagine + H2O -> L-Aspartate + Ammonium  (periplasm)
   Genes: WP_020334548.1

Genes: WP_020334606.1, WP_014231230.1, WP_031334744.1, WP_014232557.1, WP_020334548.1, WP_024373075.1, WP_020333366.1, WP_020336214.1, WP_014232358.1, WP_020333866.1, WP_020334368.1, WP_020334524.1, WP_020333659.1